A KEGG organism pathway
Organism: Hwangdonia lutea (Prokaryotes > Bacteria > Bacteroidota > Hwangdonia)
The steps and any description are KEGG's general ones. This genome's genes are matched to them by orthology.
Only part of this genome's gene assignments is listed here.

[Reactions]
* beta-Alanine => Pantothenate. ATP + (R)-Pantoate + beta-Alanine <=> AMP + Diphosphate + Pantothenate (R02473, EC 6.3.2.1). Catalysed by pantoate--beta-alanine ligase: panC (RNZ46_05475).

This pathway is beta-Alanine metabolism - Hwangdonia lutea.
KEGG pathway hws00410
Class: Metabolism > Metabolism of other amino acids
